# Fluorobenzoate degradation - Amycolatopsis orientalis
KEGG pathway aori00364
Organism: Amycolatopsis orientalis (Prokaryotes > Bacteria > Actinomycetota > Amycolatopsis)
Projected from a reference pathway through KEGG orthologs, so not all of it need apply to this organism.
Class: Metabolism > Xenobiotics biodegradation and metabolism

Reactions
5-Fluoromuconolactone => 2-Maleylacetate. 5-Fluoromuconolactone + H2O <=> 2-Maleylacetate + Hydrofluoric acid (R08120, EC 3.1.1.45). Catalysed by carboxymethylenebutenolidase: SD37_32550, SD37_40350.
4-Fluoromuconolactone => 2-Maleylacetate. 4-Fluoromuconolactone + H2O <=> 2-Maleylacetate + Hydrofluoric acid (R08121, EC 3.1.1.45). Catalysed by carboxymethylenebutenolidase: SD37_32550, SD37_40350.
